244292.6 (emmamglass/ProbioticsAndWomensHealth): Nitrogen metabolism
Organism: Mycobacterium nebraskense
7 reactions and 24 genes.
The model file names no subsystems; reactions are grouped by the subsystem or pathway that their identifiers have in BiGG, VMH, KEGG or MetaCyc, so a group may be only a fragment of its pathway.
Gene identifiers with a prefix, such as mav:MAV_3496, appear to be sequence matches in KEGG and can belong to other species.

1. ethylnitronate:oxygen 2-oxidoreductase (nitrite-forming), EC 1.13.12.16
   Ethylnitronate + O2 + H+ + FMNH2 <-> Acetaldehyde + H2O + FMN + Nitrite  (cytosol)
   Genes: mav:MAV_3496 or mmal:CKJ54_11845 or reh:H16_B0658 or dbr:Deba_1492 or tbh:Tbon_12450 or mmal:CKJ54_23380 or mfj:MFLOJ_07510 or mid:MIP_05270

2. Nitrite Reductase (No-Forming), EC 1.7.2.1
   H+ + Nitrite + Cytochrome c2+ <-> NO + H2O + Cytochrome c3+  (cytosol)
   Genes: mid:MIP_02743 or brv:CFK39_03585

3. Nitric-Oxide:Oxidized Azurin Oxidoreductase, EC 1.7.2.1
   Oxidized azurin + H2O + NO <-> Reduced azurin + H+ + Nitrite  (cytosol)
   Genes: mid:MIP_02743 or brv:CFK39_03585

4. ammonium-hydroxide:NADP+ oxidoreductase, EC 1.7.1.4
   3 NADH + 4 H+ + Nitrite -> NH4OH + H2O + 3 NAD  (cytosol)
   Genes: mkn:MKAN_16835 or drt:Dret_1495 or mmal:CKJ54_22935 or mnv:MNVI_09550 or mshg:MSG_04264

5. reduced ferredoxin:dinitrogen oxidoreductase (ATP-hydrolysing), EC 1.18.6.1
   N2 + 16 H2O + 16 ATP + 8 Reducedferredoxin <-> 16 ADP + 16 Phosphate + 2 NH3 + 6 H+ + 8 Oxidizedferredoxin + H2  (cytosol)
   Genes: rca:Rcas_4043 or mzi:HWN40_01995 or mig:Metig_1419 or geo:Geob_2455

6. Cyanate Lyase, EC 4.2.1.104
   Cyanate + H+ + H2CO3 <-> CO2 + Carbamate  (cytosol)
   Genes: mmi:MMAR_0960

7. ATP:carbamate phosphotransferase, EC 2.7.2.2
   Carbamate + ATP <-> ADP + Carbamoylphosphate  (cytosol)
   Genes: fsy:FsymDg_3316 or mit:OCO_32370 or mmm:W7S_16210 or haxi:HAALTHF_04080n

Genes: mav:MAV_3496, mmal:CKJ54_11845, reh:H16_B0658, dbr:Deba_1492, tbh:Tbon_12450, mmal:CKJ54_23380, mfj:MFLOJ_07510, mid:MIP_05270, rca:Rcas_4043, mzi:HWN40_01995, mig:Metig_1419, geo:Geob_2455, mid:MIP_02743, brv:CFK39_03585, mkn:MKAN_16835, drt:Dret_1495, mmal:CKJ54_22935, mnv:MNVI_09550, mshg:MSG_04264, fsy:FsymDg_3316, mit:OCO_32370, mmm:W7S_16210, haxi:HAALTHF_04080n, mmi:MMAR_0960